Protoporphyrin-IX biosynthesis in Natribacillus halophilus

Class: Porphyrin-containing compound metabolism. Proteins placed by automatic annotation (unreviewed entries).

Sub-pathway: 5-aminolevulinate from L-glutamyl-tRNA(Glu)
Step 1 of 2: glutamyl-tRNA reductase (EC 1.2.1.70). Genes: hemA (SAMN04488123_103250, A0A1G8LSX9)
  (S)-4-amino-5-oxopentanoate + tRNA(Glu) + NADP(+) = L-glutamyl-tRNA(Glu) + NADPH + H(+) [RHEA:12344]
Step 2 of 2: glutamate-1-semialdehyde 2,1-aminomutase (EC 5.4.3.8). Genes: hemL (SAMN04488123_103245, A0A1G8LS33), hemL (SAMN04488123_11575, A0A1G8R6B3)
  (S)-4-amino-5-oxopentanoate = 5-aminolevulinate [RHEA:14265]

Sub-pathway: coproporphyrinogen-III from 5-aminolevulinate
Step 1 of 4: porphobilinogen synthase (EC 4.2.1.24). Genes: SAMN04488123_103246 (A0A1G8LS70)
  2 5-aminolevulinate = porphobilinogen + 2 H2O + H(+) [RHEA:24064]
Step 3 of 4: uroporphyrinogen-III synthase (EC 4.2.1.75). Genes: SAMN04488123_103247 (A0A1G8LSD9)
  hydroxymethylbilane = uroporphyrinogen III + H2O [RHEA:18965]
Step 4 of 4: uroporphyrinogen decarboxylase (EC 4.1.1.37). Genes: hemE (SAMN04488123_10782, A0A1G8NXA2)
  uroporphyrinogen III + 4 H(+) = coproporphyrinogen III + 4 CO2 [RHEA:19865]
